A KEGG organism pathway
Organism: Roseateles sp. DAIF2 (Prokaryotes > Bacteria > Betaproteobacteria > Roseateles)
Projected from a reference pathway through KEGG orthologs, so not all of it need apply to this organism.

Reaction sequence 1 (genes listed for only part of it)
Step 1: Glycine => L-Serine. 5,10-Methylenetetrahydrofolate + Glycine + H2O <=> Tetrahydrofolate + L-Serine (R00945, EC 2.1.2.1). Catalysed by glycine hydroxymethyltransferase: G8A07_02920, G8A07_13600.
Step 2: L-Serine => Hydroxypyruvate. L-Serine + Glyoxylate <=> Hydroxypyruvate + Glycine (R00588, EC 2.6.1.45). Catalysed by alanine-glyoxylate transaminase / serine-glyoxylate transaminase / serine-pyruvate transaminase: G8A07_17725.
Step 3: Hydroxypyruvate => D-Glycerate. Reaction R01388. No gene is listed for this step.
Step 4: D-Glycerate => 2-Phospho-D-glycerate. D-Glycerate + ATP <=> 2-Phospho-D-glycerate + ADP (R08572, EC 2.7.1.165). Catalysed by glycerate 2-kinase: G8A07_07470.
Step 5: 2-Phospho-D-glycerate <=> Phosphoenolpyruvate. 2-Phospho-D-glycerate <=> Phosphoenolpyruvate + H2O (R00658, EC 4.2.1.11). Catalysed by enolase 1/2/3: eno (G8A07_16285).
Step 6: Phosphoenolpyruvate => Oxaloacetate. Orthophosphate + Oxaloacetate <=> H2O + Phosphoenolpyruvate + CO2 (R00345, EC 4.1.1.31). Catalysed by phosphoenolpyruvate carboxylase: ppc (G8A07_18520).
Step 7: Oxaloacetate => (S)-Malate. (S)-Malate + NAD+ <=> Oxaloacetate + NADH + H+ (R00342, EC 1.1.1.37). Catalysed by malate dehydrogenase: G8A07_12880.
Step 8: (S)-Malate => L-Malyl-CoA. Reaction R01256. No gene is listed for this step.
Step 9: L-Malyl-CoA => Glyoxylate. Reaction R00473. No gene is listed for this step.
Step 10: Glyoxylate => Glycine. Reaction R00588 (G8A07_17725), as in step 2 of reaction sequence 1.

Reaction sequence 2 (genes listed for only part of it)
Step 1: 3-Phospho-D-glycerate => 3-Phosphonooxypyruvate. 3-Phospho-D-glycerate + NAD+ <=> 3-Phosphonooxypyruvate + NADH + H+ (R01513, EC 1.1.1.95). Catalysed by D-3-phosphoglycerate dehydrogenase / 2-oxoglutarate reductase: G8A07_11270, G8A07_13020.
Step 2: 3-Phosphonooxypyruvate => O-Phospho-L-serine. Reaction R04173. No gene is listed for this step.
Step 3: O-Phospho-L-serine => L-Serine. O-Phospho-L-serine + H2O <=> L-Serine + Orthophosphate (R00582, EC 3.1.3.3). Catalysed by phosphoserine phosphatase: serB (G8A07_18755).

Reaction sequence 3 (genes listed for only part of it)
Step 1: Formaldehyde => Glycerone. Reaction R01440. No gene is listed for this step.
Step 2: Glycerone => Glycerone phosphate. Reaction R01011. No gene is listed for this step.
Step 3: Glycerone phosphate <=> D-Fructose 1,6-bisphosphate. D-Fructose 1,6-bisphosphate <=> Glycerone phosphate + D-Glyceraldehyde 3-phosphate (R01068, EC 4.1.2.13). Catalysed by fructose-bisphosphate aldolase, class II: G8A07_04695.
Step 4: D-Fructose 1,6-bisphosphate => D-Fructose 6-phosphate. D-Fructose 1,6-bisphosphate + H2O <=> D-Fructose 6-phosphate + Orthophosphate (R00762, EC 3.1.3.11). Catalysed by fructose-1,6-bisphosphatase I: G8A07_08285.

Further reactions
  Acetate <=> Acetyl-CoA. ATP + Acetate + CoA <=> AMP + Diphosphate + Acetyl-CoA (R00235, EC 6.2.1.1). Catalysed by acetyl-CoA synthetase: G8A07_08415, acs (G8A07_10835).
  (2R)-3-Sulfolactate => 3-Sulfopyruvate. (2R)-3-Sulfolactate + NAD+ <=> 3-Sulfopyruvate + NADH + H+ (R07136, EC 1.1.1.37). Catalysed by malate dehydrogenase: G8A07_12880.
  D-Fructose 6-phosphate => D-Fructose 1,6-bisphosphate. ATP + D-Fructose 6-phosphate <=> ADP + D-Fructose 1,6-bisphosphate (R00756, EC 2.7.1.11). Catalysed by 6-phosphofructokinase 1: G8A07_11490; ATP-dependent phosphofructokinase / diphosphate-dependent phosphofructokinase: G8A07_23670.
  L-Serine => 5,10-Methylenetetrahydromethanopterin. L-Serine + 5,6,7,8-Tetrahydromethanopterin <=> 5,10-Methylenetetrahydromethanopterin + Glycine + H2O (R09099, EC 2.1.2.1). Catalysed by glycine hydroxymethyltransferase: G8A07_02920, G8A07_13600.
  2-Phospho-D-glycerate <=> 3-Phospho-D-glycerate (R01518, EC 5.4.2.11). Catalysed by 2,3-bisphosphoglycerate-dependent phosphoglycerate mutase: gpmA (G8A07_06765); 2,3-bisphosphoglycerate-dependent phosphoglycerate mutase: G8A07_01665, G8A07_02150, G8A07_24885.
  Formate => CO2. Formate + NAD+ <=> H+ + CO2 + NADH (R00519, EC 1.17.1.9). Catalysed by formate dehydrogenase major subunit: fdnG (G8A07_18960); formate dehydrogenase iron-sulfur subunit: fdxH (G8A07_18955); formate dehydrogenase subunit gamma: G8A07_18950.
  Pyruvate => Phosphoenolpyruvate. ATP + Pyruvate + H2O <=> AMP + Phosphoenolpyruvate + Orthophosphate (R00199, EC 2.7.9.2). Catalysed by pyruvate, water dikinase: ppsA (G8A07_19435).
  S-(Hydroxymethyl)glutathione => S-Formylglutathione. S-(Hydroxymethyl)glutathione + NAD+ <=> S-Formylglutathione + NADH + H+ (R06983, EC 1.1.1.284). Catalysed by S-(hydroxymethyl)glutathione dehydrogenase / alcohol dehydrogenase: G8A07_02930.
  S-Formylglutathione => Formate. S-Formylglutathione + H2O <=> Formate + Glutathione (R00527, EC 3.1.2.12). Catalysed by S-formylglutathione hydrolase: fghA (G8A07_02935).

Name of this pathway: Methane metabolism - Roseateles sp. DAIF2
KEGG pathway kia00680
Class: Metabolism > Energy metabolism

Methane is metabolized principally by methanotrophs and methanogens in the global carbon cycle. Methanotrophs consume methane as the only source of carbon, while methanogens produce methane as a metabolic byproduct. Methylotrophs, which are microorganisms that can obtain energy for growth by oxidizing one-carbon compounds, such as methanol and methane, are situated between methanotrophs and methanogens. Methanogens can obtain energy for growth by converting a limited number of substrates to methane under anaerobic conditions. Three types of methanogenic pathways are known: CO2 to methane, methanol to methane, and acetate to methane. Methanogens use 2-mercaptoethanesulfonate (CoM; coenzyme M) as the terminal methyl carrier in methanogenesis and have four enzymes for CoM biosynthesis. Coenzyme B-Coenzyme M heterodisulfide reductase (Hdr), requiring for the final reaction steps of methanogenic pathway, is divided into two types: cytoplasmic HdrABC in most methanogens and membrane-bound HdrED in Methanosarcina species. In methanotrophs and methyltrophs methane is oxidized to form formaldehyde, which is at the diverging point for further oxidation to CO2 for energy source and assimilation for biosynthesis. There are three pathways that convert formaldehyde to C2 or C3 compounds: serine pathway, ribulose monophosphate pathway, and xylulose monophosphate pathway. The first two pathways are found in prokaryotes and the third is found in yeast. As a special case of methylotrophs, various amines can be used as carbon sources in trimethylamine metabolism.
